# Cellular respiration > tricarboxylic acid cycle > succinyl-CoA ligase heterodimer

Organism: Physcomitrium patens
Source: MapMan bin assignment (PLAZA 5.0)

Cellular respiration > tricarboxylic acid cycle > succinyl-CoA ligase heterodimer > subunit alpha (3):
LOC112287756, LOC112291887, Pp3c6_7570

Cellular respiration > tricarboxylic acid cycle > succinyl-CoA ligase heterodimer > subunit beta (1):
LOC112273605

Identifier: 2.3.5
Parent bin: Cellular respiration > tricarboxylic acid cycle
Child terms with annotated genes: Cellular respiration > tricarboxylic acid cycle > succinyl-CoA ligase heterodimer > subunit alpha (3); Cellular respiration > tricarboxylic acid cycle > succinyl-CoA ligase heterodimer > subunit beta (1)
